# Protein homeostasis > ubiquitin-proteasome system > N-degron pathways > Ac/N-degron pathway > Doa10 E3 ubiquitin ligase complex > E2 ubiquitin-conjugating component Ubc32

Organism: Coffea canephora
Source: MapMan bin assignment (PLAZA 5.0)

Genes assigned to this bin (1):
- Cc03_g00930

Identifier: 19.2.1.1.1.2
Parent bin: Protein homeostasis > ubiquitin-proteasome system > N-degron pathways > Ac/N-degron pathway > Doa10 E3 ubiquitin ligase complex
